One subsystem of AGORA2 Roseburia inulinivorans ERR1022293, a genome-scale metabolic model of Roseburia inulinivorans ERR1022293, version 2.01: 11 reactions and 14 genes.

- ATP + 5-Phospho-alpha-D-ribose 1-diphosphate => Diphosphate + 1-(5-Phosphoribosyl)-ATP in the cytosol. ATP phosphoribosyltransferase (EC 2.4.2.17), encoded by ERR1022293.contigs.RAST.CDS.2138 or (unknown gene and ERR1022293.contigs.RAST.CDS.2137).
- Water + 1-(5-Phosphoribosyl)-ATP => proton + Diphosphate + 1-(5-Phosphoribosyl)-AMP in the cytosol. phosphoribosyl-ATP pyrophosphatase (EC 3.6.1.31), encoded by ERR1022293.contigs.RAST.CDS.2141 and ERR1022293.contigs.RAST.CDS.2141.
- Water + 1-(5-Phosphoribosyl)-AMP => 1-(5-Phosphoribosyl)-5-[(5-phosphoribosylamino)methylideneamino]imidazole-4-carboxamide in the cytosol. phosphoribosyl-AMP cyclohydrolase (EC 3.5.4.19), encoded by ERR1022293.contigs.RAST.CDS.2141 and ERR1022293.contigs.RAST.CDS.2141.
- 1-(5-Phosphoribosyl)-5-[(5-phosphoribosylamino)methylideneamino]imidazole-4-carboxamide <=> 5-[(5-phospho-1-deoxyribulos-1-ylamino)methylideneamino]-1-(5-phosphoribosyl)imidazole-4-carboxamide in the cytosol. 1-(5-phosphoribosyl)-5-[(5-phosphoribosylamino)methylideneamino)imidazole-4-carboxamide isomerase (EC 5.3.1.16), encoded by ERR1022293.contigs.RAST.CDS.179.
- L-glutamine + 5-[(5-phospho-1-deoxyribulos-1-ylamino)methylideneamino]-1-(5-phosphoribosyl)imidazole-4-carboxamide => 5-Amino-1-(5-Phospho-D-ribosyl)imidazole-4-carboxamide + D-erythro-1-(Imidazol-4-yl)glycerol 3-phosphate + L-glutamate + proton in the cytosol. Imidazole-glycerol-3-phosphate synthase (EC 2.4.2.-), encoded by ERR1022293.contigs.RAST.CDS.257 and ERR1022293.contigs.RAST.CDS.258.
- D-erythro-1-(Imidazol-4-yl)glycerol 3-phosphate => Water + 3-(Imidazol-4-yl)-2-oxopropyl phosphate in the cytosol. imidazoleglycerol-phosphate dehydratase (EC 4.2.1.19), encoded by ERR1022293.contigs.RAST.CDS.2140.
- 2-Oxoglutarate + L-Histidinol phosphate <=> L-glutamate + 3-(Imidazol-4-yl)-2-oxopropyl phosphate in the cytosol. Histidinol-phosphate aminotransferase (EC 2.6.1.9), encoded by (ERR1022293.contigs.RAST.CDS.2413 or ERR1022293.contigs.RAST.CDS.1096) and ERR1022293.contigs.RAST.CDS.1096.
- Water + L-Histidinol phosphate => L-Histidinol + hydrogenphosphate in the cytosol. histidinol-phosphatase (EC 3.1.3.15), encoded by ERR1022293.contigs.RAST.CDS.1566 or ERR1022293.contigs.RAST.CDS.1628 or ERR1022293.contigs.RAST.CDS.1082.
- L-Histidinol + Nicotinamide adenine dinucleotide <=> proton + L-Histidinal + Nicotinamide adenine dinucleotide - reduced in the cytosol. L-histidinol:NAD+ oxidoreductase, encoded by ERR1022293.contigs.RAST.CDS.2139.
- Water + L-Histidinal + Nicotinamide adenine dinucleotide => 2 proton + L-histidine + Nicotinamide adenine dinucleotide - reduced in the cytosol. L-histidinal:NAD+ oxidoreductase, encoded by ERR1022293.contigs.RAST.CDS.2139.
- Water + imidazole-4-acetaldehyde + Nicotinamide adenine dinucleotide => 2 proton + imidazol-4-ylacetate + Nicotinamide adenine dinucleotide - reduced in the cytosol. Imidazole Acetaldeyde Dehydrogenase (EC 1.2.1.3), encoded by ERR1022293.contigs.RAST.CDS.1969.

Genes: ERR1022293.contigs.RAST.CDS.2138, ERR1022293.contigs.RAST.CDS.2137, ERR1022293.contigs.RAST.CDS.2139, ERR1022293.contigs.RAST.CDS.1566, ERR1022293.contigs.RAST.CDS.1628, ERR1022293.contigs.RAST.CDS.1082, ERR1022293.contigs.RAST.CDS.2413, ERR1022293.contigs.RAST.CDS.1096, ERR1022293.contigs.RAST.CDS.257, ERR1022293.contigs.RAST.CDS.258, ERR1022293.contigs.RAST.CDS.2140, ERR1022293.contigs.RAST.CDS.1969, ERR1022293.contigs.RAST.CDS.2141, ERR1022293.contigs.RAST.CDS.179

Subsystem: Histidine metabolism